C5-Branched dibasic acid metabolism - Nitrosospira multiformis
KEGG pathway nmu00660
Organism: Nitrosospira multiformis (Prokaryotes > Bacteria > Betaproteobacteria > Nitrosospira)
Projected from a reference pathway through KEGG orthologs, so not all of it need apply to this organism.
Class: Metabolism > Carbohydrate metabolism

## Isoleucine biosynthesis, pyruvate => 2-oxobutanoate (module M00535, partly present)
1) Pyruvate => (R)-2-Methylmalate. Reaction R07399. No gene is listed for this step.
2) (R)-2-Methylmalate <=> 2-Methylmaleate. (R)-2-Methylmalate <=> 2-Methylmaleate + H2O (R03896, EC 4.2.1.35). Catalysed by 3-isopropylmalate/(R)-2-methylmalate dehydratase large subunit: Nmul_A1921; 3-isopropylmalate/(R)-2-methylmalate dehydratase small subunit: Nmul_A1919.
3) 2-Methylmaleate <=> D-erythro-3-Methylmalate. 2-Methylmaleate + H2O <=> D-erythro-3-Methylmalate (R03898, EC 4.2.1.35). Catalysed by 3-isopropylmalate/(R)-2-methylmalate dehydratase large subunit: Nmul_A1921; 3-isopropylmalate/(R)-2-methylmalate dehydratase small subunit: Nmul_A1919.
4) D-erythro-3-Methylmalate <=> 2-Oxobutanoate. 2-Oxobutanoate + CO2 + NADH + H+ <=> D-erythro-3-Methylmalate + NAD+ (R00994, EC 1.1.1.85). Catalysed by 3-isopropylmalate dehydrogenase: Nmul_A1918.

## Further reactions
- Pyruvate => (S)-2-Acetolactate. (S)-2-Acetolactate + CO2 <=> 2 Pyruvate (R00226, EC 2.2.1.6). Catalysed by acetolactate synthase I/II/III large subunit: Nmul_A0474; acetolactate synthase I/III small subunit: Nmul_A0473.
- Propanoyl-CoA + Glyoxylate <=> L-erythro-3-Methylmalyl-CoA (R00934, EC 4.1.3.24). Catalysed by malyl-CoA/(S)-citramalyl-CoA lyase: Nmul_A1078.
- Itaconate <=> Itaconyl-CoA. ATP + Itaconate + CoA <=> ADP + Orthophosphate + Itaconyl-CoA (R02404, EC 6.2.1.5). Catalysed by succinyl-CoA synthetase alpha subunit: Nmul_A1995; succinyl-CoA synthetase beta subunit: Nmul_A1996.
- (3S)-Citramalyl-CoA <=> Pyruvate. (3S)-Citramalyl-CoA <=> Acetyl-CoA + Pyruvate (R00237, EC 4.1.3.25). Catalysed by malyl-CoA/(S)-citramalyl-CoA lyase: Nmul_A1078.
